One subsystem of AGORA2 Lactobacillus vaginalis ERR2221166, a genome-scale metabolic model of Lactobacillus vaginalis ERR2221166, version 2.01: 134 reactions and 112 genes.
Reactions are grouped by the subsystem they have in other AGORA2 strains.

1. Demand for ATP, Cytosolic
   ATP + H2O => ADP + H+ + phosphate  (cytoplasm)
   MetaNetX MNXR892

2. DNA replication
   => DNA replication  (cytoplasm)
   Genes: ERR2221166.contigs.RAST.CDS.1454 and ERR2221166.contigs.RAST.CDS.137 and ERR2221166.contigs.RAST.CDS.706 and unknown gene and ERR2221166.contigs.RAST.CDS.1142 and ERR2221166.contigs.RAST.CDS.1529 and ERR2221166.contigs.RAST.CDS.1520 and (ERR2221166.contigs.RAST.CDS.1638 or ERR2221166.contigs.RAST.CDS.1535) and ERR2221166.contigs.RAST.CDS.1530 and ERR2221166.contigs.RAST.CDS.1701 and unknown gene and ERR2221166.contigs.RAST.CDS.1455 and ERR2221166.contigs.RAST.CDS.879 and ERR2221166.contigs.RAST.CDS.743 and ERR2221166.contigs.RAST.CDS.1157 and ERR2221166.contigs.RAST.CDS.130 and ERR2221166.contigs.RAST.CDS.959 and ERR2221166.contigs.RAST.CDS.131 and ERR2221166.contigs.RAST.CDS.746 and ERR2221166.contigs.RAST.CDS.965 and ERR2221166.contigs.RAST.CDS.747 and ERR2221166.contigs.RAST.CDS.135 and ERR2221166.contigs.RAST.CDS.134

3. Protein biosynthesis
   => Protein biosynthesis  (cytoplasm)
   Genes: ERR2221166.contigs.RAST.CDS.943 and ERR2221166.contigs.RAST.CDS.1457 and ERR2221166.contigs.RAST.CDS.942 and ERR2221166.contigs.RAST.CDS.1409 and ERR2221166.contigs.RAST.CDS.1435 and ERR2221166.contigs.RAST.CDS.1441 and ERR2221166.contigs.RAST.CDS.1459 and unknown gene and ERR2221166.contigs.RAST.CDS.924 and ERR2221166.contigs.RAST.CDS.1630 and ERR2221166.contigs.RAST.CDS.1434 and ERR2221166.contigs.RAST.CDS.1427 and ERR2221166.contigs.RAST.CDS.882 and (ERR2221166.contigs.RAST.CDS.998 or ERR2221166.contigs.RAST.CDS.1296) and ERR2221166.contigs.RAST.CDS.936 and ERR2221166.contigs.RAST.CDS.138 and ERR2221166.contigs.RAST.CDS.708 and ERR2221166.contigs.RAST.CDS.1439 and ERR2221166.contigs.RAST.CDS.881 and (ERR2221166.contigs.RAST.CDS.586 or ERR2221166.contigs.RAST.CDS.1429) and ERR2221166.contigs.RAST.CDS.1448 and ERR2221166.contigs.RAST.CDS.1432 and ERR2221166.contigs.RAST.CDS.1423 and ERR2221166.contigs.RAST.CDS.125 and ERR2221166.contigs.RAST.CDS.129 and ERR2221166.contigs.RAST.CDS.140 and ERR2221166.contigs.RAST.CDS.1779 and ERR2221166.contigs.RAST.CDS.1415 and ERR2221166.contigs.RAST.CDS.707 and ERR2221166.contigs.RAST.CDS.671 and ERR2221166.contigs.RAST.CDS.252 and ERR2221166.contigs.RAST.CDS.1239 and ERR2221166.contigs.RAST.CDS.1430 and ERR2221166.contigs.RAST.CDS.1724 and ERR2221166.contigs.RAST.CDS.1416 and ERR2221166.contigs.RAST.CDS.833 and ERR2221166.contigs.RAST.CDS.1425 and ERR2221166.contigs.RAST.CDS.1786 and ERR2221166.contigs.RAST.CDS.1699 and ERR2221166.contigs.RAST.CDS.211 and ERR2221166.contigs.RAST.CDS.1149 and ERR2221166.contigs.RAST.CDS.136 and ERR2221166.contigs.RAST.CDS.1433 and ERR2221166.contigs.RAST.CDS.1700 and ERR2221166.contigs.RAST.CDS.221 and ERR2221166.contigs.RAST.CDS.407 and ERR2221166.contigs.RAST.CDS.1410 and ERR2221166.contigs.RAST.CDS.1281 and ERR2221166.contigs.RAST.CDS.1420 and ERR2221166.contigs.RAST.CDS.1156 and ERR2221166.contigs.RAST.CDS.1418 and ERR2221166.contigs.RAST.CDS.251 and (ERR2221166.contigs.RAST.CDS.932 or ERR2221166.contigs.RAST.CDS.245) and ERR2221166.contigs.RAST.CDS.1417 and ERR2221166.contigs.RAST.CDS.1132 and ERR2221166.contigs.RAST.CDS.423 and ERR2221166.contigs.RAST.CDS.892 and ERR2221166.contigs.RAST.CDS.1424 and ERR2221166.contigs.RAST.CDS.1422 and ERR2221166.contigs.RAST.CDS.1804 and ERR2221166.contigs.RAST.CDS.1830 and ERR2221166.contigs.RAST.CDS.1440 and ERR2221166.contigs.RAST.CDS.1686 and ERR2221166.contigs.RAST.CDS.1431 and ERR2221166.contigs.RAST.CDS.213 and ERR2221166.contigs.RAST.CDS.1419 and ERR2221166.contigs.RAST.CDS.1835 and ERR2221166.contigs.RAST.CDS.1443 and ERR2221166.contigs.RAST.CDS.856 and ERR2221166.contigs.RAST.CDS.1449 and ERR2221166.contigs.RAST.CDS.1421 and ERR2221166.contigs.RAST.CDS.1137 and ERR2221166.contigs.RAST.CDS.1458 and ERR2221166.contigs.RAST.CDS.1428 and ERR2221166.contigs.RAST.CDS.1426 and ERR2221166.contigs.RAST.CDS.1689 and ERR2221166.contigs.RAST.CDS.120

4. RNA transcription
   => RNA transcription  (cytoplasm)
   Genes: ERR2221166.contigs.RAST.CDS.1640 and ERR2221166.contigs.RAST.CDS.128 and ERR2221166.contigs.RAST.CDS.731 and ERR2221166.contigs.RAST.CDS.1405 and ERR2221166.contigs.RAST.CDS.496 and ERR2221166.contigs.RAST.CDS.495 and ERR2221166.contigs.RAST.CDS.1406 and unknown gene and ERR2221166.contigs.RAST.CDS.1702 and ERR2221166.contigs.RAST.CDS.1134 and ERR2221166.contigs.RAST.CDS.1143 and unknown gene and ERR2221166.contigs.RAST.CDS.1442

Boundary reactions, cytoplasm, leaves the system: 4-Hydroxy-benzyl alcohol; 5-deoxyribose; 5-Methylthio-D-ribose; L-homocysteine; teichuronic acid (GlcA + GalNac, 45 repeating unit).

Boundary reactions, extracellular, both ways: meso-2,6-Diaminoheptanedioate; 4-Aminobenzoate; Acetate; Acetaldehyde; N-acetyl-D-glucosamine; Adenine; 2-Oxoglutarate; D-alanine; L-alanine; L-alanyl-L-aspartate; L-alanyl-L-glutamine; L-alanyl-L-glutamate; L-alanylglycine; L-alanyl-L-histidine; L-alanyl-L-leucine; L-alanyl-L-threonine; Arbutin; L-arginine; Arsenobetaine; L-asparagine; L-aspartate; Biotin; calcium(2+); Cadmium; cellobiose; L-cysteinylglycine; Chloride; Carbon dioxide; Co2+; Cu2+; L-cysteine; Diacetyl; Ethanol; Fe2+; Fe3+; Folate; Formate; D-Fructose; D-Galactose; galactitol; D-Glucosamine; D-glucose; L-glutamine; L-glutamate; Glycine; Glycyl-L-asparagine; Glycyl-L-aspartate; glycine betaine; Glycerol; Glycerol 3-phosphate; Gly-Cys; Glycyl-L-glutamine; Glycyl-L-glutamate; Glycylleucine; Glycyl-L-methionine; Glycylphenylalanine; Glycylproline; Glycyl-L-tyrosine; Guanine; proton; Water; Hg2+; L-histidine; Hypoxanthine; L-isoleucine; potassium; D-lactate; L-lactate; Lactose; L-leucine; L-lysine; L-malate; Maltose; D-Mannose; mannotriose (beta-1,4); Melibiose; D-Methionine; L-methionine; L-methionyl-L-alanine; L-methionine-R-sulfoxide; L-Methionine Sulfoxide; magnesium; Mn2+; D-Mannitol; Menaquinone 7; Menaquinone 8; Sodium; Nicotinate; Ammonium; O2; Ornithine; Lead; L-phenylalanine; Protoheme; hydrogenphosphate; (R)-Pantothenate; L-proline; Putrescine; Pyridoxamine; Pyridoxine; Ubiquinone-8; Raffinose; D-ribose; Riboflavin; Salicin; D-glucitol; D-serine; L-serine; sulfate; Spermidine; Succinate; Sucrose; Thiamin; L-threonine; Thymidine; Trehalose; L-tryptophan; L-tyrosine; uracil; Urea; L-valine; Xanthine; Zinc.

Boundary reactions, cytoplasm, both ways: Produced biomass; Peptidoglycan polymer (n-1 subunits).

Genes: ERR2221166.contigs.RAST.CDS.1454, ERR2221166.contigs.RAST.CDS.137, ERR2221166.contigs.RAST.CDS.706, ERR2221166.contigs.RAST.CDS.1142, ERR2221166.contigs.RAST.CDS.1529, ERR2221166.contigs.RAST.CDS.1520, ERR2221166.contigs.RAST.CDS.1638, ERR2221166.contigs.RAST.CDS.1535, ERR2221166.contigs.RAST.CDS.1530, ERR2221166.contigs.RAST.CDS.1701, ERR2221166.contigs.RAST.CDS.1455, ERR2221166.contigs.RAST.CDS.879, ERR2221166.contigs.RAST.CDS.743, ERR2221166.contigs.RAST.CDS.1157, ERR2221166.contigs.RAST.CDS.130, ERR2221166.contigs.RAST.CDS.959, ERR2221166.contigs.RAST.CDS.131, ERR2221166.contigs.RAST.CDS.746, ERR2221166.contigs.RAST.CDS.965, ERR2221166.contigs.RAST.CDS.747, ERR2221166.contigs.RAST.CDS.135, ERR2221166.contigs.RAST.CDS.134, ERR2221166.contigs.RAST.CDS.943, ERR2221166.contigs.RAST.CDS.1457, ERR2221166.contigs.RAST.CDS.942, ERR2221166.contigs.RAST.CDS.1409, ERR2221166.contigs.RAST.CDS.1435, ERR2221166.contigs.RAST.CDS.1441, ERR2221166.contigs.RAST.CDS.1459, ERR2221166.contigs.RAST.CDS.924, ERR2221166.contigs.RAST.CDS.1630, ERR2221166.contigs.RAST.CDS.1434, ERR2221166.contigs.RAST.CDS.1427, ERR2221166.contigs.RAST.CDS.882, ERR2221166.contigs.RAST.CDS.998, ERR2221166.contigs.RAST.CDS.1296, ERR2221166.contigs.RAST.CDS.936, ERR2221166.contigs.RAST.CDS.138, ERR2221166.contigs.RAST.CDS.708, ERR2221166.contigs.RAST.CDS.1439, ERR2221166.contigs.RAST.CDS.881, ERR2221166.contigs.RAST.CDS.586, ERR2221166.contigs.RAST.CDS.1429, ERR2221166.contigs.RAST.CDS.1448, ERR2221166.contigs.RAST.CDS.1432, ERR2221166.contigs.RAST.CDS.1423, ERR2221166.contigs.RAST.CDS.125, ERR2221166.contigs.RAST.CDS.129, ERR2221166.contigs.RAST.CDS.140, ERR2221166.contigs.RAST.CDS.1779, ERR2221166.contigs.RAST.CDS.1415, ERR2221166.contigs.RAST.CDS.707, ERR2221166.contigs.RAST.CDS.671, ERR2221166.contigs.RAST.CDS.252, ERR2221166.contigs.RAST.CDS.1239, ERR2221166.contigs.RAST.CDS.1430, ERR2221166.contigs.RAST.CDS.1724, ERR2221166.contigs.RAST.CDS.1416, ERR2221166.contigs.RAST.CDS.833, ERR2221166.contigs.RAST.CDS.1425, ERR2221166.contigs.RAST.CDS.1786, ERR2221166.contigs.RAST.CDS.1699, ERR2221166.contigs.RAST.CDS.211, ERR2221166.contigs.RAST.CDS.1149, ERR2221166.contigs.RAST.CDS.136, ERR2221166.contigs.RAST.CDS.1433, ERR2221166.contigs.RAST.CDS.1700, ERR2221166.contigs.RAST.CDS.221, ERR2221166.contigs.RAST.CDS.407, ERR2221166.contigs.RAST.CDS.1410, ERR2221166.contigs.RAST.CDS.1281, ERR2221166.contigs.RAST.CDS.1420, ERR2221166.contigs.RAST.CDS.1156, ERR2221166.contigs.RAST.CDS.1418, ERR2221166.contigs.RAST.CDS.251, ERR2221166.contigs.RAST.CDS.932, ERR2221166.contigs.RAST.CDS.245, ERR2221166.contigs.RAST.CDS.1417, ERR2221166.contigs.RAST.CDS.1132, ERR2221166.contigs.RAST.CDS.423, ERR2221166.contigs.RAST.CDS.892, ERR2221166.contigs.RAST.CDS.1424, ERR2221166.contigs.RAST.CDS.1422, ERR2221166.contigs.RAST.CDS.1804, ERR2221166.contigs.RAST.CDS.1830, ERR2221166.contigs.RAST.CDS.1440, ERR2221166.contigs.RAST.CDS.1686, ERR2221166.contigs.RAST.CDS.1431, ERR2221166.contigs.RAST.CDS.213, ERR2221166.contigs.RAST.CDS.1419, ERR2221166.contigs.RAST.CDS.1835, ERR2221166.contigs.RAST.CDS.1443, ERR2221166.contigs.RAST.CDS.856, ERR2221166.contigs.RAST.CDS.1449, ERR2221166.contigs.RAST.CDS.1421, ERR2221166.contigs.RAST.CDS.1137, ERR2221166.contigs.RAST.CDS.1458, ERR2221166.contigs.RAST.CDS.1428, ERR2221166.contigs.RAST.CDS.1426, ERR2221166.contigs.RAST.CDS.1689, ERR2221166.contigs.RAST.CDS.120, ERR2221166.contigs.RAST.CDS.1640, ERR2221166.contigs.RAST.CDS.128, ERR2221166.contigs.RAST.CDS.731, ERR2221166.contigs.RAST.CDS.1405, ERR2221166.contigs.RAST.CDS.496, ERR2221166.contigs.RAST.CDS.495, ERR2221166.contigs.RAST.CDS.1406, ERR2221166.contigs.RAST.CDS.1702, ERR2221166.contigs.RAST.CDS.1134, ERR2221166.contigs.RAST.CDS.1143, ERR2221166.contigs.RAST.CDS.1442

Subsystem: Exchange/demand reaction